A KEGG organism pathway
Organism: Pseudomonas juntendi (Prokaryotes > Bacteria > other Gammaproteobacteria > Pseudomonas)
The steps and any description are KEGG's general ones. This genome's genes are matched to them by orthology.

[Genes]
* rpoB (L1P09_02155): DNA-directed RNA polymerase subunit beta [K03043; EC 2.7.7.6]
* rpoC (L1P09_02160): DNA-directed RNA polymerase subunit beta' [K03046; EC 2.7.7.6]
* rpoA (L1P09_02315): DNA-directed RNA polymerase subunit alpha [K03040; EC 2.7.7.6]
* rpoZ (L1P09_24735): DNA-directed RNA polymerase subunit omega [K03060; EC 2.7.7.6]

The pathway described above: RNA polymerase - Pseudomonas juntendi
KEGG pathway pju03020
Class: Genetic Information Processing > Transcription
